MapMan bin: Coenzyme metabolism > prenylquinone biosynthesis > solanesyl diphosphate synthase activities > solanesyl diphosphate synthase (SPS1/2)
Species: Physcomitrium patens
Database: MapMan bin assignment (PLAZA 5.0)
Identifier: 7.8.2.1
Parent bin: Coenzyme metabolism > prenylquinone biosynthesis > solanesyl diphosphate synthase activities

Genes assigned to this bin (2):
- LOC112293520 (uncharacterized LOC112293520)
- LOC112278371 (uncharacterized LOC112278371)
